16S rRNA modification in Cenarchaeum symbiosum A

Genome GCA_000200715.1 (Nitrososphaerota); 4 of 16 orthologous groups present.

- RsmA, 16S rRNA A1518 and A1519 N6-dimethyltransferase RsmA/KsgA/DIM1 (COG0030; EC 2.1.1.182): CENSYa_0469 (ABK77103.1, 221 aa)
  adenosine(1518)/adenosine(1519) in 16S rRNA + 4 S-adenosyl-L-methionine = N(6)-dimethyladenosine(1518)/N(6)-dimethyladenosine(1519) in 16S rRNA + 4 S-adenosyl-L-homocysteine + 4 H(+)
- Tsr3, rRNA processing protein Tsr3, pseudoU aminocarboxypropyltransferase (COG2042; EC 2.5.1.-): CENSYa_1220 (ABK77844.1, 172 aa)
- GAR1, rRNA processing protein Gar1 (COG3277): CENSYa_1412 (ABK78034.1, 81 aa)
- RlmE, 16S rRNA U1369 methylase RlmE/FtsJ (COG0293): CENSYa_0562 (ABK77195.1, 196 aa)
Not found in this genome: RsmB (COG0144), RsmC (COG2813), RsmD (COG0742), RsmE (COG1385), RsmG (COG0357), RmsH (COG0275), RsmI (COG0313), RimM (COG0806), RsuA (COG1187), IMP4 (COG2136), Nop10 (COG2260), YbeY (COG0319)
